EMBL GEMs Loktanella fryxellensis DSM 16213: Inorganic Ion Transport and Metabolism
Organism: Loktanella fryxellensis DSM 16213
34 reactions and 29 genes.
The model file names no subsystems; reactions are grouped by the subsystem or pathway that their identifiers have in BiGG, VMH, KEGG or MetaCyc, so a group may be only a fragment of its pathway.

1. Calcium / sodium antiporter (1:1) (CAt6pp)
   Calcium [cytosol] + Sodium [periplasm] ⇌ Sodium [cytosol] + Calcium [periplasm]
   Genes: WP_089903188.1

2. Chloride transport out via proton antiport (2:1) (periplasm) (CLt3_2pp)
   H+ [cytosol] + 2 Chloride [periplasm] → 2 Chloride [cytosol] + H+ [periplasm]

3. Copper (Cu+2) ABC transporter (periplasm) (CU2abcpp), EC 3.6.3.4
   ATP [cytosol] + Cu2+ [cytosol] + H2O [cytosol] → ADP [cytosol] + H+ [cytosol] + Phosphate [cytosol] + Cu2+ [periplasm]
   Genes: WP_089905760.1

4. FMNH2-dependent monooxygenase (FDMO), EC 1.14.14.5
   Reduced FMN + Isethionic acid + O2 → FMN + Glycolaldehyde + H+ + H2O + Sulfite  (cytosol)
   Genes: WP_089900128.1

5. FMNH2-dependent monooxygenase (methanesulfonate) (FDMO2), EC 1.14.14.5
   Reduced FMN + Methanesulfonate + O2 → Formaldehyde + FMN + H+ + H2O + Sulfite  (cytosol)
   Genes: WP_089900128.1

6. FMNH2-dependent monooxygenase (ethanesulfonate) (FDMO3)
   Ethanesulfonate + Reduced FMN + O2 → Acetaldehyde + FMN + H+ + H2O + Sulfite  (cytosol)
   Genes: WP_089900128.1

7. FMNH2-dependent monooxygenase (butanesulfonate) (FDMO4), EC 1.14.14.5
   Butanesulfonate + Reduced FMN + O2 → Butanal + FMN + H+ + H2O + Sulfite  (cytosol)
   Genes: WP_089900128.1

8. FMNH2-dependent monooxygenase (sulfoacetate) (FDMO6)
   Reduced FMN + O2 + Sulfoacetate → FMN + Glyoxylate + H+ + H2O + Sulfite  (cytosol)
   Genes: WP_089900128.1

9. Iron (III) transport via ABC system (periplasm to cytoplasm) (FE3abcpp), EC 3.6.3.30
   ATP [cytosol] + H2O [cytosol] + Fe3+ [periplasm] → ADP [cytosol] + Fe3+ [cytosol] + H+ [cytosol] + Phosphate [cytosol]
   Genes: WP_089898337.1 and WP_089899280.1 and WP_089902830.1

10. Fe-enterobactin transport via ABC system (periplasm) (FEENTERabcpp), EC 3.6.3.34
   ATP [cytosol] + H2O [cytosol] + Fe-enterobactin [periplasm] → ADP [cytosol] + Fe-enterobactin [cytosol] + H+ [cytosol] + Phosphate [cytosol]

11. Fe-enterobactin reduction (Fe(III)-unloading) (FEENTERR1)
   FADH2 + 2 Fe-enterobactin → 2 Enterochelin + FAD + 2 Fe2+ + 2 H+  (cytosol)

12. Iron (Fe+2) transport out via proton antiport (periplasm) (FE2t3pp)
   Fe2+ [cytosol] + H+ [periplasm] → H+ [cytosol] + Fe2+ [periplasm]
   Genes: WP_089901334.1

13. Enterochelin transport (secretion periplasm) (FEENTERtex)
   Enterochelin [periplasm] + H+ [periplasm] → H+ [cytosol] + Enterochelin [extracellular space]
   Genes: WP_089904164.1

14. Magnesium (+2) transport in via diffusion (MG2tpp)
   Magnesium [periplasm] → Magnesium [cytosol]
   Genes: WP_089900082.1

15. Molybdate transport via ABC system (periplasm) (MOBDabcpp), EC 3.6.3.29
   ATP [cytosol] + H2O [cytosol] + Molybdate [periplasm] → ADP [cytosol] + H+ [cytosol] + Molybdate [cytosol] + Phosphate [cytosol]
   Genes: (WP_089902526.1 and WP_089902529.1 and WP_089902716.1) or (WP_089900199.1 and WP_089900202.1 and WP_089900209.1 and WP_089900212.1)

16. Sodium transport out via proton antiport (cytoplasm to periplasm) (NAt3pp)
   Sodium [cytosol] + H+ [periplasm] → H+ [cytosol] + Sodium [periplasm]
   Genes: WP_089898442.1 or WP_089900149.1 or WP_089903133.1

17. Ammonia reversible transport (periplasm) (NH4tpp)
   Ammonium [periplasm] ⇌ Ammonium [cytosol]
   Genes: WP_089903203.1 (can also be spontaneous)

18. Salmochelin S4 Fe III transport via ABC system periplasm (SALCHS4FEabcpp)
   ATP [cytosol] + H2O [cytosol] + Salmochelin-S4-Fe-III [periplasm] → ADP [cytosol] + H+ [cytosol] + Phosphate [cytosol] + Salmochelin-S4-Fe-III [cytosol]

19. Salmochelin S4 Fe III reduction Fe III unloading (SALCHS4FER1)
   FADH2 + 2 Salmochelin-S4-Fe-III → FAD + 2 Fe2+ + 2 H+ + 2 Salmochelin-S4  (cytosol)

20. Salmochelin S4 transport secretion periplasm (SALCHS4tex)
   H+ [periplasm] + Salmochelin-S4 [periplasm] → H+ [cytosol] + Salmochelin-S4 [extracellular space]

21. Sulfate transport via ABC system (periplasm) (SULabcpp), EC 3.6.3.25
   ATP [cytosol] + H2O [cytosol] + Sulfate [periplasm] → ADP [cytosol] + H+ [cytosol] + Phosphate [cytosol] + Sulfate [cytosol]
   Genes: (WP_089902526.1 and WP_089902529.1 and WP_089902716.1) or (WP_089900199.1 and WP_089900202.1 and WP_089900209.1 and WP_089900212.1)

22. Thiosulfate transport via ABC system (periplasm) (TSULabcpp), EC 3.6.3.25
   ATP [cytosol] + H2O [cytosol] + Thiosulfate [periplasm] → ADP [cytosol] + H+ [cytosol] + Phosphate [cytosol] + Thiosulfate [cytosol]
   Genes: WP_089900199.1 and WP_089900202.1 and WP_089900209.1 and WP_089900212.1

23. Cadmium (Cd+2) transport out via proton antiport (periplasm) (CD2t3pp)
   Cadmium [cytosol] + H+ [periplasm] → H+ [cytosol] + Cadmium [periplasm]
   Genes: WP_089898798.1 or WP_089901334.1

24. Cadmium (+2) transport in via permease (no H+) (CD2tpp)
   Cadmium [periplasm] → Cadmium [cytosol]

25. Cobalt (Co+2) transport out via proton antiport (periplasm) (COBALT2t3pp)
   Co2+ [cytosol] + H+ [periplasm] → H+ [cytosol] + Co2+ [periplasm]
   Genes: WP_089898798.1 or WP_089901334.1

26. Cobalt transport in via permease (no H+) (COBALT2tpp)
   Co2+ [periplasm] → Co2+ [cytosol]
   Genes: WP_089900082.1

27. Potassium transport in via proton symport (periplasm) (Kt2pp)
   H+ [periplasm] + Potassium [periplasm] → H+ [cytosol] + Potassium [cytosol]
   Genes: WP_089898307.1 or WP_089898419.1 or WP_089905006.1 or (WP_089903973.1 and WP_089905006.1)

28. Potassium transport out via proton antiport (periplasm) (Kt3pp)
   Potassium [cytosol] + H+ [periplasm] → H+ [cytosol] + Potassium [periplasm]
   Genes: WP_089900149.1 or WP_089902493.1 or WP_089903133.1

29. Manganese (Mn+2) transport out via proton antiport (periplasm) (MN2t3pp)
   Mn2+ [cytosol] + H+ [periplasm] → H+ [cytosol] + Mn2+ [periplasm]
   Genes: WP_089898798.1 or WP_089901334.1

30. Manganese transport in via permease (no H+) (MN2tpp)
   Mn2+ [periplasm] → Mn2+ [cytosol]

31. Nickle (Ni+2) transport out via proton antiport (periplasm) (NI2t3pp)
   Nickel [cytosol] + H+ [periplasm] → H+ [cytosol] + Nickel [periplasm]
   Genes: WP_089898798.1 or WP_089901334.1

32. Nickel (+2) transport in via permease (no H+) (NI2tpp)
   Nickel [periplasm] → Nickel [cytosol]
   Genes: WP_089900082.1

33. Zinc (Zn+2) transport out via proton antiport (periplasm) (ZN2t3pp)
   Zinc [cytosol] + H+ [periplasm] → H+ [cytosol] + Zinc [periplasm]
   Genes: WP_089898798.1 or WP_089901334.1

34. Zinc (Zn+2) transport via ABC system (periplasm) (ZNabcpp), EC 3.6.3.5
   ATP [cytosol] + H2O [cytosol] + Zinc [periplasm] → ADP [cytosol] + H+ [cytosol] + Phosphate [cytosol] + Zinc [cytosol]
   Genes: WP_089899146.1 and WP_089899154.1 and WP_089899158.1

Genes: WP_089903188.1, WP_089898798.1, WP_089901334.1, WP_089900082.1, WP_089905760.1, WP_089900128.1, WP_089898337.1, WP_089899280.1, WP_089902830.1, WP_089904164.1, WP_089898307.1, WP_089898419.1, WP_089905006.1, WP_089903973.1, WP_089900149.1, WP_089902493.1, WP_089903133.1, WP_089902526.1, WP_089902529.1, WP_089902716.1, WP_089900199.1, WP_089900202.1, WP_089900209.1, WP_089900212.1, WP_089898442.1, WP_089903203.1, WP_089899146.1, WP_089899154.1, WP_089899158.1